augustus_masked-scaffold7880-abinit-gene-1.0 targets
Eragrostis tef, PlantRegMap

Method: promoter motif matches that lie in conserved elements or pass the FunTFBS conservation filter

Targets with a functional binding site (FunTFBS) (26):
snap_masked-scaffold1327-abinit-gene-5.17, augustus_masked-scaffold5557-abinit-gene-0.8, maker-scaffold2103-snap-gene-0.30, maker-scaffold2810-augustus-gene-0.16, maker-scaffold1573-snap-gene-0.25, augustus_masked-scaffold3095-abinit-gene-1.4, maker-scaffold8618-augustus-gene-0.19, maker-scaffold10847-snap-gene-0.15, maker-scaffold3102-snap-gene-1.43, maker-scaffold7707-snap-gene-1.35, maker-scaffold2177-augustus-gene-1.21, maker-scaffold6163-snap-gene-0.32, maker-scaffold4297-snap-gene-0.41, maker-scaffold4161-snap-gene-0.17, maker-scaffold12446-augustus-gene-0.17, maker-scaffold9784-augustus-gene-0.10, maker-scaffold2606-augustus-gene-0.27, maker-scaffold1137-snap-gene-0.41, snap_masked-scaffold8360-abinit-gene-0.20, maker-scaffold7249-snap-gene-0.31, maker-scaffold1329-augustus-gene-0.31, augustus_masked-scaffold14922-abinit-gene-0.0, maker-scaffold981-augustus-gene-1.35, maker-scaffold4189-snap-gene-0.11, maker-scaffold616-augustus-gene-1.36,
maker-scaffold5600-snap-gene-1.54

Targets with a motif in a conserved element (20):
maker-scaffold593-augustus-gene-0.19, maker-scaffold3140-augustus-gene-1.48, maker-scaffold6509-snap-gene-0.10, augustus_masked-scaffold4451-abinit-gene-2.17, maker-scaffold7734-snap-gene-0.15, maker-scaffold1710-snap-gene-1.53, augustus_masked-scaffold2976-abinit-gene-0.1, maker-scaffold5260-snap-gene-0.15, maker-scaffold5159-snap-gene-0.42, maker-scaffold822-augustus-gene-1.43, maker-scaffold1104-augustus-gene-0.40, maker-scaffold6799-snap-gene-0.33, maker-scaffold14618-augustus-gene-0.26, maker-scaffold4647-snap-gene-1.46, maker-scaffold1407-snap-gene-3.11, maker-scaffold2866-snap-gene-0.17, maker-scaffold1091-augustus-gene-0.42, maker-scaffold3550-augustus-gene-0.30, maker-scaffold562-snap-gene-2.40, maker-scaffold6556-augustus-gene-0.26
